Organism: Digitaria exilis
Source: MapMan bin assignment (PLAZA 5.0)

Genes assigned to this bin (6):
Dexi1A01G0018000, Dexi1B01G0016820, Dexi7A01G0008340, Dexi7B01G0009180, Dexi9A01G0044650, Dexi9B01G0043920

MapMan bin: Protein homeostasis > ubiquitin-proteasome system > ubiquitin-fold protein deconjugation > ubiquitin deconjugation > UBP deubiquitinase activities > deubiquitinase (UBP3-4)
Identifier: 19.2.3.1.1.2
Parent bin: Protein homeostasis > ubiquitin-proteasome system > ubiquitin-fold protein deconjugation > ubiquitin deconjugation > UBP deubiquitinase activities
